Proline degradation in Salinimonas sediminis N102

Genome GCF_003429285.1 (Gammaproteobacteria); 2 of 2 orthologous groups present.

- AdhE, Succinate-semialdehyde dehydrogenase (COG1012; EC 1.2.1.16): D0Y50_RS00665 (WP_117315001.1, 459 aa), D0Y50_RS01635 (WP_108565701.1, 491 aa), D0Y50_RS02095 (WP_117315254.1, 471 aa), D0Y50_RS07080 (WP_117316152.1, 487 aa), D0Y50_RS09150 (WP_117316575.1, 496 aa), D0Y50_RS17605 (WP_117318238.1, 475 aa)
- PutA, Proline dehydrogenase (COG0506; EC 1.5.5.2): D0Y50_RS02400 (WP_117315291.1, 1267 aa)
